Steroid biosynthesis in Vibrio superstes
Subsystem of 198815.4 (emmamglass/ProbioticsAndWomensHealth), a genome-scale metabolic model of Vibrio superstes. It holds 4 reactions and 1 gene.
The model file names no subsystems; reactions are grouped by the subsystem or pathway that their identifiers have in BiGG, VMH, KEGG or MetaCyc, so a group may be only a fragment of its pathway.
Gene identifiers with a prefix, such as hch:HCH_01597, appear to be sequence matches in KEGG and can belong to other species.

reaction | equation | compartment | EC | gene rule | PMID
rxn15679_c: 5alpha-cholest-7-en-3beta-ol, NAD(P)H:oxygen 5-oxidoreductase | Episterol + NADP <=> 5-Dehydroepisterol + NADPH + H+ | cytosol | 1.14.21.6 | hch:HCH_01597 | -
rxn33738_c: R07491 | Episterol <=> 2 H+ + 5-Dehydroepisterol | cytosol | 1.14.21.6, 1.3.3.- | hch:HCH_01597 | -
rxn07317_c: rxn07317 | delta7-Avenasterol <=> 5-Dehydroavenasterol + 2 H+ | cytosol | 1.14.21.6 | hch:HCH_01597 | -
rxn35629_c: Delta7-Sterol-C5(6)-Desaturase | Lathosterol + NADPH + O2 + H+ => Provitamin D3 + 2 H2O + NADP | cytosol | 1.14.21.6 | hch:HCH_01597 | -